Target: Tubgcp4
Organism: Mus musculus (translated from human by orthology)
Identifier: Q9D4F8
Protein name: Gamma-tubulin complex component 4

Regulation collected from pathway and interaction resources:
1. Pak5 (Serine/threonine-protein kinase PAK 5) acts on Tubgcp4 [HPRD, PhosphoPoint, SPIKE; PMID 16189514]
2. Binding partners, no direction known: Ap2b1 [HPRD, SPIKE; PMID 16189514]; Ccdc85b [HPRD, SPIKE; PMID 16189514]; Fbf1 [HPRD, SPIKE; PMID 16189514, 19060904]; Gfap [HPRD, SPIKE; PMID 16189514]; Golga2 [HPRD, SPIKE; PMID 16189514]; Krt15 [HPRD, SPIKE; PMID 16189514]; Krt18 [HPRD, SPIKE; PMID 16189514]; Mad1l1 [HPRD, SPIKE; PMID 16189514]; Rprd1b [HPRD, SPIKE; PMID 16189514]; Sdsl [HPRD, SPIKE; PMID 16189514]; Stn1 [HPRD, SPIKE; PMID 16189514]; Tubg1 [HINT, HPRD; PMID 21725292, 26496610, 27015882, 29568061, 31862189, 33355144, 35078983, 35271311, 38305685, 38609661, 10562286]; Vim [HPRD, SPIKE; PMID 16189514]